Pathway: Glycerophospholipid metabolism - Pseudocitrobacter corydidari
KEGG pathway psgc00564
Organism: Pseudocitrobacter corydidari (Prokaryotes > Bacteria > Enterobacteria > Pseudocitrobacter)
The steps and any description are KEGG's general ones. This genome's genes are matched to them by orthology.
Class: Metabolism > Lipid metabolism

Phosphatidylethanolamine (PE) biosynthesis, PA => PS => PE (module M00093, complete in this genome):
1. Phosphatidate => CDP-diacylglycerol. CTP + Phosphatidate <=> Diphosphate + CDP-diacylglycerol (R01799, EC 2.7.7.41). Catalysed by phosphatidate cytidylyltransferase: G163CM_06050, cdsA (G163CM_27240).
2. CDP-diacylglycerol => Phosphatidylserine. CDP-diacylglycerol + L-Serine <=> CMP + Phosphatidylserine (R01800, EC 2.7.8.8). Catalysed by CDP-diacylglycerol---serine O-phosphatidyltransferase: pssA (G163CM_00800).
3. Phosphatidylserine => Phosphatidylethanolamine. Phosphatidylserine <=> Phosphatidylethanolamine + CO2 (R02055, EC 4.1.1.65). Catalysed by phosphatidylserine decarboxylase: psd (G163CM_31350).

Further reactions:
  1,2-Diacyl-sn-glycerol => Phosphatidate. ATP + 1,2-Diacyl-sn-glycerol <=> ADP + Phosphatidate (R02240, EC 2.7.1.107). Catalysed by diacylglycerol kinase (ATP): dgkA (G163CM_32670).
  Phosphatidylcholine => 1-Acyl-sn-glycero-3-phosphocholine. Phosphatidylcholine + H2O <=> 1-Acyl-sn-glycero-3-phosphocholine + Fatty acid (R01315, EC 3.1.1.4). Catalysed by phospholipase A1/A2: pldA (G163CM_33870).
  Phosphatidylcholine => 2-Acyl-sn-glycero-3-phosphocholine. Phosphatidylcholine + H2O <=> 2-Acyl-sn-glycero-3-phosphocholine + Fatty acid (R01316, EC 3.1.1.32). Catalysed by phospholipase A1/A2: pldA.
  sn-Glycero-3-phosphocholine => sn-Glycerol 3-phosphate + Choline. sn-Glycero-3-phosphocholine + H2O <=> Choline + sn-Glycerol 3-phosphate (R01030, EC 3.1.4.46). Catalysed by glycerophosphoryl diester phosphodiesterase: glpQ (G163CM_07200), ugpQ (G163CM_38780).
  sn-Glycerol 3-phosphate <=> Glycerone phosphate. sn-Glycerol 3-phosphate + NAD+ <=> Glycerone phosphate + NADH + H+ (R00842, EC 1.1.1.94). Catalysed by glycerol-3-phosphate dehydrogenase (NAD(P)+): gpsA (G163CM_37240).
  1-Acyl-sn-glycerol 3-phosphate => Phosphatidate. Phosphatidate + CoA <=> 1-Acyl-sn-glycerol 3-phosphate + Acyl-CoA (R02241, EC 2.3.1.51). Catalysed by 1-acyl-sn-glycerol-3-phosphate acyltransferase: plsC (G163CM_42920).
  sn-Glycerol 3-phosphate <=> Glycerone phosphate. sn-Glycerol 3-phosphate + NADP+ <=> Glycerone phosphate + NADPH + H+ (R00844, EC 1.1.1.94). Catalysed by glycerol-3-phosphate dehydrogenase (NAD(P)+): gpsA.
  sn-Glycerol 3-phosphate <=> Glycerone phosphate. sn-Glycerol 3-phosphate + FAD <=> Glycerone phosphate + FADH2 (R00848, EC 1.1.5.3). Catalysed by glycerol-3-phosphate dehydrogenase: glpA (G163CM_03980), glpD (G163CM_38980); glycerol-3-phosphate dehydrogenase subunit B: glpB (G163CM_03970); glycerol-3-phosphate dehydrogenase subunit C: glpC (G163CM_03960).
  sn-Glycerol 3-phosphate => 1-Acyl-sn-glycerol 3-phosphate. sn-Glycerol 3-phosphate + Acyl-CoA <=> 1-Acyl-sn-glycerol 3-phosphate + CoA (R00851, EC 2.3.1.15). Catalysed by glycerol-3-phosphate O-acyltransferase: plsB (G163CM_32680).
  sn-Glycerol 3-phosphate => CDP-glycerol. CTP + sn-Glycerol 3-phosphate <=> Diphosphate + CDP-glycerol (R00856, EC 2.7.7.39). Catalysed by glycerol-3-phosphate cytidylyltransferase: tagD (G163CM_05790).
  sn-Glycerol 3-phosphate => 1-Acyl-sn-glycerol 3-phosphate. Acyl phosphate + sn-Glycerol 3-phosphate <=> 1-Acyl-sn-glycerol 3-phosphate + Orthophosphate (R12241, EC 2.3.1.275). Catalysed by acyl phosphate:glycerol-3-phosphate acyltransferase: plsY (G163CM_42490).
  Phosphatidylserine => 2-Acyl-sn-glycero-3-phosphoserine. Phosphatidylserine + H2O <=> 2-Acyl-sn-glycero-3-phosphoserine + Fatty acid (R04034, EC 3.1.1.32). Catalysed by phospholipase A1/A2: pldA.
  Phosphatidylethanolamine => 1-Acyl-sn-glycero-3-phosphoethanolamine. Phosphatidylethanolamine + H2O <=> 1-Acyl-sn-glycero-3-phosphoethanolamine + Fatty acid (R02053, EC 3.1.1.4). Catalysed by phospholipase A1/A2: pldA.
  sn-Glycero-3-phosphoethanolamine => Ethanolamine + sn-Glycerol 3-phosphate. sn-Glycero-3-phosphoethanolamine + H2O <=> Ethanolamine + sn-Glycerol 3-phosphate (R01470, EC 3.1.4.46). Catalysed by glycerophosphoryl diester phosphodiesterase: glpQ, ugpQ.
  Phosphatidylethanolamine => 2-Acyl-sn-glycero-3-phosphoethanolamine. Phosphatidylethanolamine + H2O <=> 2-Acyl-sn-glycero-3-phosphoethanolamine + Fatty acid (R02054, EC 3.1.1.32). Catalysed by phospholipase A1/A2: pldA.
  2-Acyl-sn-glycero-3-phosphoethanolamine => Phosphatidylethanolamine. Acyl-[acyl-carrier protein] + 2-Acyl-sn-glycero-3-phosphoethanolamine <=> Acyl-carrier protein + Phosphatidylethanolamine (R04864, EC 2.3.1.40). Catalysed by acyl-[acyl-carrier-protein]-phospholipid O-acyltransferase / long-chain-fatty-acid--[acyl-carrier-protein] ligase: aas (G163CM_45080).
  CDP-diacylglycerol => Phosphatidate. CDP-diacylglycerol + H2O <=> CMP + Phosphatidate (R01797, EC 3.6.1.26). Catalysed by CDP-diacylglycerol pyrophosphatase: cdh (G163CM_36710).
  CDP-diacylglycerol => Phosphatidylglycerophosphate. CDP-diacylglycerol + sn-Glycerol 3-phosphate <=> CMP + Phosphatidylglycerophosphate (R01801, EC 2.7.8.5). Catalysed by CDP-diacylglycerol---glycerol-3-phosphate 3-phosphatidyltransferase: pgsA (G163CM_07400).
  Phosphatidylglycerophosphate => Phosphatidylglycerol. Phosphatidylglycerophosphate + H2O <=> Phosphatidylglycerol + Orthophosphate (R02029, EC 3.1.3.27). Catalysed by phosphatidylglycerophosphatase A: pgpA (G163CM_24430); phosphatidylglycerophosphatase B: pgpB (G163CM_14610); phosphatidylglycerophosphatase C: pgpC (G163CM_01060).
  Phosphatidylglycerol => Cardiolipin. 2 Phosphatidylglycerol <=> Cardiolipin + Glycerol (R07390, EC 2.7.8.-). Catalysed by cardiolipin synthase A/B: clsA (G163CM_09550), clsB (G163CM_20490).

Other genes on the map:
  pldB (G163CM_33820): Lysophospholipase L2 [K01048; EC 3.1.1.5]

Modules complete in this genome:
  Phosphatidylethanolamine (PE) biosynthesis, PA => PS => PE (M00093)
